Fatty acid metabolism in Danaus chrysippus

Class: Lipid metabolism. Proteins placed by automatic annotation (unreviewed entries).

Other members. Genes: DCHRY22_LOCUS7527 (A0A8J2QQ69)
